Regulon: ORGLA05G0157700 targets
Species: Oryza glaberrima
Database: PlantRegMap
Method: promoter motif matches that lie in conserved elements or pass the FunTFBS conservation filter

Targets with a functional binding site (FunTFBS) (23):
EPlOGLG00000000614, EPlOGLG00000003267, EPlOGLG00000006186, EPlOGLG00000007639, EPlOGLG00000012230, EPlOGLG00000019558, EPlOGLG00000021100, EPlOGLG00000027262, ORGLA01G0015900, ORGLA01G0016000, ORGLA01G0383600, ORGLA01G0388600, ORGLA01G0388700, ORGLA02G0084700, ORGLA03G0162600, ORGLA03G0237800, ORGLA03G0311900, ORGLA03G0325900, ORGLA05G0036200, ORGLA06G0174100, ORGLA07G0089600, ORGLA09G0129700, ORGLA11G0162400

Targets with a motif in a conserved element (127):
ORGLA02G0233200, ORGLA01G0038100, ORGLA04G0158500, ORGLA11G0172400, EPlOGLG00000035048, EPlOGLG00000031123, EPlOGLG00000036135, EPlOGLG00000039236, EPlOGLG00000029536, ORGLA07G0153100, ORGLA03G0222400, ORGLA11G0054100, EPlOGLG00000019503, ORGLA02G0122100, ORGLA03G0063600, EPlOGLG00000011490, EPlOGLG00000026323, EPlOGLG00000038558, EPlOGLG00000029532, ORGLA10G0002600, EPlOGLG00000009702, EPlOGLG00000021529, ORGLA09G0000800, ORGLA02G0335600, EPlOGLG00000028316,
ORGLA12G0085800, EPlOGLG00000029531, EPlOGLG00000013573, EPlOGLG00000030615, ORGLA07G0103400, EPlOGLG00000022850, ORGLA09G0158100, ORGLA01G0313900, ORGLA03G0319800, ORGLA01G0137900, ORGLA05G0156800, ORGLA05G0138200, EPlOGLG00000039987, EPlOGLG00000029535, ORGLA04G0090500, ORGLA11G0048100, ORGLA02G0277800, ORGLA06G0004400, ORGLA03G0403700, ORGLA04G0225300, EPlOGLG00000030634, EPlOGLG00000030635, EPlOGLG00000030632, EPlOGLG00000036094, ORGLA12G0205000,
ORGLA02G0237200, ORGLA07G0152600, EPlOGLG00000001074, EPlOGLG00000027096, EPlOGLG00000027823, ORGLA06G0200100, EPlOGLG00000029533, ORGLA01G0044800, ORGLA04G0163000, EPlOGLG00000003707, EPlOGLG00000029009, ORGLA12G0197200, EPlOGLG00000030633, ORGLA08G0114500, EPlOGLG00000036125, EPlOGLG00000027195, ORGLA05G0108500, EPlOGLG00000030616, ORGLA08G0173400, EPlOGLG00000027500, EPlOGLG00000028851, ORGLA01G0196300, EPlOGLG00000000162, EPlOGLG00000011178, EPlOGLG00000036145,
ORGLA03G0250400, ORGLA05G0206000, EPlOGLG00000021957, ORGLA04G0269500, ORGLA12G0146700, EPlOGLG00000037311, EPlOGLG00000037293, EPlOGLG00000003760, ORGLA05G0004000, ORGLA12G0197100, ORGLA02G0107100, EPlOGLG00000027602, EPlOGLG00000028102, EPlOGLG00000031671, EPlOGLG00000000116, EPlOGLG00000001162, EPlOGLG00000003609, ORGLA10G0148600, ORGLA02G0338300, Ogla0117M13.46, EPlOGLG00000036266, EPlOGLG00000038069, EPlOGLG00000011285, ORGLA07G0149100, EPlOGLG00000025423,
EPlOGLG00000019504, ORGLA02G0099700, EPlOGLG00000036115, EPlOGLG00000029534, ORGLA02G0229400, ORGLA11G0121300, ORGLA06G0094900, EPlOGLG00000027398, EPlOGLG00000011388, EPlOGLG00000015216, ORGLA02G0297900, ORGLA06G0008500, ORGLA05G0136600, ORGLA02G0215400, ORGLA08G0091800, EPlOGLG00000038554, EPlOGLG00000038705, EPlOGLG00000028013, EPlOGLG00000027298, EPlOGLG00000029025, EPlOGLG00000028250, ORGLA07G0175800, ORGLA10G0148500, ORGLA05G0193800, EPlOGLG00000039411,
EPlOGLG00000028420, EPlOGLG00000039285
